# Bacterial chemotaxis - Terrisporobacter vanillatitrophus
KEGG pathway tvt02030
Organism: Terrisporobacter vanillatitrophus (Prokaryotes > Bacteria > Clostridia > Terrisporobacter)
Derived from the reference map by orthology, which does not show that the pathway is active here.
Only part of this genome's gene assignments is listed here.
Class: Cellular Processes > Cell motility

[Interactions and regulation (reference wiring, genes placed by orthology)]
- cheA activates cheB and cheV by phosphorylation.
- cheB activates and inhibits mcpA by demethylation.
- mcpA activates cheA.
- cheR activates and inhibits mcpA by methylation.
- cheC binds cheD.
- cheD activates mcpA.
- The complex of fliM + fliG acts indirectly on pomA.
- D-Ribose activates rbsB_2.

[Genes]
- cheR (TVTCOM_11470): chemotaxis protein methyltransferase CheR [K00575; EC 2.1.1.80]
- fliG (TVTCOM_11200): flagellar motor switch protein FliG [K02410]
- fliM (TVTCOM_11370): flagellar motor switch protein FliM [K02416]
- pomA (TVTCOM_11270): chemotaxis protein MotA [K02556]
- mcpA (TVTCOM_32510): Methyl-accepting chemotaxis protein McpA [K03406]
- cheA (TVTCOM_11420): two-component system, chemotaxis family, sensor kinase CheA [K03407; EC 2.7.13.3]
- cheC (TVTCOM_11440): chemotaxis protein CheC [K03410]
- cheD (TVTCOM_11450): chemotaxis protein CheD [K03411; EC 3.5.1.44]
- cheB (TVTCOM_11430): two-component system, chemotaxis family, protein-glutamate methylesterase/glutaminase [K03412; EC 3.1.1.61, 3.5.1.44]
- cheV (TVTCOM_03570): two-component system, chemotaxis family, chemotaxis protein CheV [K03415]
- rbsB_2 (TVTCOM_30320): ribose transport system substrate-binding protein [K10439]
